# Cytoskeleton organisation > microtubular network > microtubule dynamics > microtubule (MT) plus-end-tracking > MT plus-end-tracking protein (EB1)

Organism: Oryza brachyantha
Source: MapMan bin assignment (PLAZA 5.0)

Genes assigned to this bin (4):
- LOC102706842 (microtubule-associated protein RP/EB family member 1A)
- LOC102714860 (microtubule-associated protein RP/EB family member 1C)
- OB04G33890
- OB04G33900

Identifier: 20.1.5.1.1
Parent bin: Cytoskeleton organisation > microtubular network > microtubule dynamics > microtubule (MT) plus-end-tracking
